ATP9B: predicted functional interactions
Reactome functional interaction network. Organism: Homo sapiens.

- ATP9B has a predicted functional interaction (classifier score) with ATP10A (0.92), ATP10B (0.92), ATP10D (0.92), ATP11A (0.92), ATP11B (0.95), ATP11C (0.88), ATP8B2 (0.90), ATP8B3 (0.92), ATP8B4 (0.90), ATP9A (0.98).